quercetin gentiotetraside biosynthesis

Organism: Zea mays CML103
Source: MaizeGDB_E2P2_CML103 E2P2 pathway table (computationally predicted pathway/genome database)

Identifier: PWY-7137
Pathway class: Flavonol Biosynthesis
Linked pathways: quercetin -> flavonol biosynthesis
Expected taxonomic range: Magnoliopsida
Expected taxonomic range: Magnoliopsida
References: PMID 11130659, 20921162, 17935117, 19075837, 16137727, 12946402, 10973093, 14644434, 15842621, 19561332, 17940060

Summary (from the reference record of this pathway):
Flavonoids belong to one of the best studied secondary metabolite classes because of the important roles they play in a plants life and the beneficiary effects they have on human health. The functions of the widely-distributed flavonoids are variegated and often distinct from each other within the plant kingdom reaching from pigmentation, pollinator attraction and UV screen to acting as signaling molecules between species, regulatory and hormonal functions and defense [PMID 11130659] [PMID 20921162]. Flavonoids exhibit antioxidant, antiallergenic, anti-inflammatory, anti-cancer and neuropharmacological activities [PMID 17935117] [PMID 19075837] which have been extensively exploited for long-term health benefits in humans. The vast structural diversity of flavonoids (~9000 compounds) can be attributed to modifications of the flavonoid core skeleton by e.g. glycolysation, acylation, methylation, prenylation and hydroxylation [PMID 16137727] [PMID 12946402]. Glycosylation not only contributes to the variety and complexity of flavonoids but also enhances their water solubility and consequently improves their chemical stability, metabolic availability and bioactivity [PMID 10973093]. Glycosyltransferases which attach additional sugar groups to existing sugar moieties of glucosides are less frequently reported in the literature despite the fact that the resulting compounds have been shown to further increase water solubility [PMID 14644434] and participate in the modification of physiological traits like color [PMID 15842621] and taste (see naringenin glycoside biosynthesis). The formation of quercetin gentiotetroside is based on the catalytic activity of a flavonol 1,6-glucosyltransferase which sequentially elongates the glucosidic side-chain of quercetin-3-glucoside by 1,6-addition of β-D-glucose to the respective terminal β-D-glucose of the growing gentioside (this pathway), (+)-sesaminol 2-O-β-D-glucoside (see sesaminol glucoside biosynthesis) and curcumin monoglucoside (see curcumin glucoside biosynthesis). The flavonol 1,6-glucosyltransferase (UGT3) did not express activity towards aglycones but accepted other monoglucosylated flavonols such as myricetin 3-O-glucoside and kaempferol-3-glucoside, the flavone glucosides apigenin 7-O-β-D-glucoside and luteolin 7-O-glucoside and the flavanone glucoside genistin forming the corresponding gentiobiosides with varying catalytic efficiency [PMID 19561332] [PMID 17940060]. However, phenolic gentiosides have not yet been identified in Catharanthus roseus and the in vivo activity of UGT3 remains to be shown.

Steps:
1. quercetin + UDP-α-D-glucose => UDP + quercetin-3-O-β-D-glucoside + H+ (EC 2.4.1.91; RXN1F-462)
   enzyme: flavonol 3-O-glucosyltransferase, encoded by Zm00021ab058260, Zm00021ab058300, Zm00021ab068620, Zm00021ab071370, Zm00021ab071390, Zm00021ab077210, Zm00021ab098510, Zm00021ab099230, Zm00021ab108290, Zm00021ab109090, Zm00021ab109100, Zm00021ab201910, Zm00021ab217550, Zm00021ab249250, Zm00021ab251490, Zm00021ab283240, Zm00021ab392210, Zm00021ab392220, Zm00021ab392230, Zm00021ab392290, Zm00021ab440130, Zm00021ab440620, Zm00021ab447720, Zm00021ab447730
2. quercetin-3-O-β-D-glucoside + UDP-α-D-glucose => quercetin-3-gentiobioside + UDP (EC 2.4.1; RXN-13797)
   no enzyme is linked to this step in the database
3. UDP-α-D-glucose + quercetin-3-gentiobioside => quercetin-3-gentiotrioside + UDP + H+ (EC 2.4.1.-; RXN-13798)
   no enzyme is linked to this step in the database
4. UDP-α-D-glucose + quercetin-3-gentiotrioside => quercetin-3-gentiotetraside + UDP + H+ (EC 2.4.1.-; RXN-13799)
   no enzyme is linked to this step in the database

Genes (24): Zm00021ab058260, Zm00021ab058300, Zm00021ab068620, Zm00021ab071370, Zm00021ab071390, Zm00021ab077210, Zm00021ab098510, Zm00021ab099230, Zm00021ab108290, Zm00021ab109090, Zm00021ab109100, Zm00021ab201910, Zm00021ab217550, Zm00021ab249250, Zm00021ab251490, Zm00021ab283240, Zm00021ab392210, Zm00021ab392220, Zm00021ab392230, Zm00021ab392290, Zm00021ab440130, Zm00021ab440620, Zm00021ab447720, Zm00021ab447730
